Purine salvage in Candidatus Coatesbacteria bacterium

Genome GCA_020348885.1 (Other_Bacteria); 3 of 5 orthologous groups present.

- DeoD, Purine-nucleoside phosphorylase (COG0813; EC 2.4.2.1): JSW52_06385 (UCE25994.1, 266 aa)
- Apt, Adenine/guanine phosphoribosyltransferases (COG0503; EC 2.4.2.7): JSW52_05325 (UCE28168.1, 168 aa)
- HptA, Hypoxanthine-guanine phosphoribosyltransferase (COG0634; EC 2.4.2.8): JSW52_12590 (UCE27162.1, 178 aa)
Not found in this genome: XapA (COG0005), Hpt1 (COG2236)
